RNA biosynthesis > RNA polymerase II-dependent transcription > transcription co-activation > MEDIATOR complex > head module > component MED30
Magnolia biondii, MapMan bin assignment (PLAZA 5.0)

Identifier: 15.3.4.4.1.10
Parent bin: RNA biosynthesis > RNA polymerase II-dependent transcription > transcription co-activation > MEDIATOR complex > head module

Genes assigned to this bin (2):
- MBI05_g22043_MAGBIO
- MBI07_g28244_MAGBIO
